Organism: Micromonospora rosaria. Proteins placed by automatic annotation (unreviewed entries).

Other members. Genes: prcA (AWW66_16570, A0A136PR12), pafA (AWW66_16565, A0A136PR34), prcB (AWW66_16575, A0A136PR37), pup (AWW66_16580, A0A136PRB9)

Pathway: proteasomal Pup-dependent pathway (protein degradation) in Micromonospora rosaria.
